Organism: Cardamine hirsuta
Source: MapMan bin assignment (PLAZA 5.0)

Genes assigned to this bin (1):
- CARHR111860

MapMan bin: Cell cycle organisation > DNA replication > initiation > CDC45-recruitment factor (MCM10)
Identifier: 13.2.2.3
Parent bin: Cell cycle organisation > DNA replication > initiation
